A KEGG organism pathway
Organism: Myotis yumanensis (Yuma myotis) (Eukaryotes > Animals > Mammals > Chiroptera)
The steps and any description are KEGG's general ones. This genome's genes are matched to them by orthology.

[Interactions and regulation (reference wiring, genes placed by orthology)]
  CALM3 group (CALM3, CALML6, CALML5, CALM1, CALM2, 139001798 [CALM], 139006314 [CALM], 139009651 [CALM], 139016088 [CALM], 139016822 [CALM]) binds MYO3A/MYO3B.
  MYO3A/MYO3B binds ACTG1/ACTB.
  GNG13/139021168 [GNAQ] activates PLCB4 group (PLCB4, PLCB1, PLCB2, PLCB3).
  PLCB4 group activates Diacylglycerol and D-myo-Inositol 1,4,5-trisphosphate.
  Diacylglycerol activates PRKCA.
  PRKCA activates TRPC4 by phosphorylation.
  D-myo-Inositol 1,4,5-trisphosphate activates ITPR1.
  Arachidonate activates TRPC4.
  Calcium cation activates PRKCA.
  Calcium cation binds CALM3 group.
  Calcium cation acts indirectly on TRPC4.

[Genes]
  GRK3 (138998032): beta-adrenergic-receptor kinase [K00910; EC 2.7.11.15]
  GRK2 (139018806): beta-adrenergic-receptor kinase [K00910; EC 2.7.11.15]
  CALM3 (138999455): (RefSeq) calmodulin-3 [K02183]
  CALML6 (139001589): (RefSeq) calmodulin-like protein 6 [K02183]
  139001798: calmodulin-1-like [K02183]
  CALML5 (139006303): (RefSeq) calmodulin-like protein 5 [K02183]
  139006314: calmodulin-like protein 3 [K02183]
  139009651: calmodulin-1 [K02183]
  CALM1 (139010478): (RefSeq) calmodulin-1 [K02183]
  139016088: calmodulin-1-like [K02183]
  139016822: calmodulin-1-like [K02183]
  CALM2 (139019879): (RefSeq) calmodulin-2 [K02183]
  PRKCA (138993756): (RefSeq) protein kinase C alpha type isoform X1 [K02677; EC 2.7.11.13]
  CAMK2A (139010323): calcium/calmodulin-dependent protein kinase (CaM kinase) II [K04515; EC 2.7.11.17]
  CAMK2D (139011314): calcium/calmodulin-dependent protein kinase (CaM kinase) II [K04515; EC 2.7.11.17]
  CAMK2B (139016612): calcium/calmodulin-dependent protein kinase (CaM kinase) II [K04515; EC 2.7.11.17]
  CAMK2G (139022031): calcium/calmodulin-dependent protein kinase (CaM kinase) II [K04515; EC 2.7.11.17]
  GNG13 (139009217): guanine nucleotide-binding protein G(I)/G(S)/G(O) subunit gamma-13 [K04547]
  139021168: guanine nucleotide-binding protein G(q) subunit alpha [K04634]
  ITPR1 (138992530): inositol 1,4,5-triphosphate receptor type 1 [K04958]
  TRPC4 (139006697): transient receptor potential cation channel subfamily C member 4 [K04967]
  ACTG1 (138995123): actin beta/gamma 1 [K05692]
  ACTB (139010167): actin beta/gamma 1 [K05692]
  PLCB4 (139013699): (RefSeq) 1-phosphatidylinositol 4,5-bisphosphate phosphodiesterase beta-4 isoform X1 [K05858; EC 3.1.4.11]
  PLCB1 (139013700): (RefSeq) 1-phosphatidylinositol 4,5-bisphosphate phosphodiesterase beta-1 isoform X1 [K05858; EC 3.1.4.11]
  PLCB2 (139017029): (RefSeq) 1-phosphatidylinositol 4,5-bisphosphate phosphodiesterase beta-2 isoform X1 [K05858; EC 3.1.4.11]
  PLCB3 (139018698): (RefSeq) 1-phosphatidylinositol 4,5-bisphosphate phosphodiesterase beta-3 isoform X1 [K05858; EC 3.1.4.11]
  MYO3A (139005998): myosin III [K08834; EC 2.7.11.1]
  MYO3B (139015654): myosin III [K08834; EC 2.7.11.1]
  DAGLB (139010181): sn1-specific diacylglycerol lipase [K13806; EC 3.1.1.116]
  DAGLA (139018612): sn1-specific diacylglycerol lipase [K13806; EC 3.1.1.116]
  PPEF2 (138994710): serine/threonine-protein phosphatase with EF-hands [K13807; EC 3.1.3.16]

This pathway is Phototransduction - fly - Myotis yumanensis (Yuma myotis).
KEGG pathway myum04745
Class: Organismal Systems > Sensory system
